A KEGG organism pathway
Organism: Myxococcus faecalis (Prokaryotes > Bacteria > Myxococcota > Myxococcus)
Projected from a reference pathway through KEGG orthologs, so not all of it need apply to this organism.
Only part of this genome's gene assignments is listed here.

Reaction sequence 1 (genes listed for only part of it)
1) alpha-D-Glucose => alpha-D-Glucose 6-phosphate. Reaction R01786 or R02189 or R09085.
2) alpha-D-Glucose 6-phosphate <=> D-Fructose 6-phosphate. Reaction R13199.
3) D-Fructose 6-phosphate => D-Fructose 1,6-bisphosphate. Reaction R00756 or R05805.
4) D-Fructose 1,6-bisphosphate <=> Glycerone phosphate + D-Glyceraldehyde 3-phosphate (R01068, EC 4.1.2.13). Catalysed by fructose-bisphosphate aldolase, class II: fba (VZP55_10740).
5) Glycerone phosphate <=> D-Glyceraldehyde 3-phosphate. D-Glyceraldehyde 3-phosphate <=> Glycerone phosphate (R01015, EC 5.3.1.1). Catalysed by triosephosphate isomerase (TIM): tpiA (VZP55_36740).
6) D-Glyceraldehyde 3-phosphate <=> 3-Phospho-D-glyceroyl phosphate. D-Glyceraldehyde 3-phosphate + Orthophosphate + NAD+ <=> 3-Phospho-D-glyceroyl phosphate + NADH + H+ (R01061, EC 1.2.1.12). Catalysed by glyceraldehyde 3-phosphate dehydrogenase (phosphorylating): gap (VZP55_01000), gap (VZP55_36750).
7) 3-Phospho-D-glyceroyl phosphate <=> 3-Phospho-D-glycerate. Reaction R01512.
8) 3-Phospho-D-glycerate <=> 2-Phospho-D-glycerate. 2-Phospho-D-glycerate <=> 3-Phospho-D-glycerate (R01518, EC 5.4.2.12). Catalysed by 2,3-bisphosphoglycerate-independent phosphoglycerate mutase: gpmI (VZP55_04070).
9) 2-Phospho-D-glycerate <=> Phosphoenolpyruvate. 2-Phospho-D-glycerate <=> Phosphoenolpyruvate + H2O (R00658, EC 4.2.1.11). Catalysed by enolase 1/2/3: eno (VZP55_27115).
10) Phosphoenolpyruvate => Pyruvate. ATP + Pyruvate <=> ADP + Phosphoenolpyruvate (R00200, EC 2.7.1.40). Catalysed by pyruvate kinase: pyk (VZP55_17840), pyk (VZP55_30700).

Further reactions
Pyruvate + Thiamin diphosphate => 2-(alpha-Hydroxyethyl)thiamine diphosphate. Pyruvate + Thiamin diphosphate <=> 2-(alpha-Hydroxyethyl)thiamine diphosphate + CO2 (R00014, EC 1.2.4.1). Catalysed by pyruvate dehydrogenase E1 component subunit alpha: pdhA (VZP55_37610).
2-(alpha-Hydroxyethyl)thiamine diphosphate + Enzyme N6-(lipoyl)lysine <=> [Dihydrolipoyllysine-residue acetyltransferase] S-acetyldihydrolipoyllysine + Thiamin diphosphate (R03270, EC 1.2.4.1). Catalysed by pyruvate dehydrogenase E1 component subunit alpha: pdhA.
Enzyme N6-(dihydrolipoyl)lysine <=> Enzyme N6-(lipoyl)lysine. Enzyme N6-(dihydrolipoyl)lysine + NAD+ <=> Enzyme N6-(lipoyl)lysine + NADH + H+ (R07618, EC 1.8.1.4). Catalysed by dihydrolipoyl dehydrogenase: lpdA (VZP55_28700).
Acetaldehyde <=> Acetate. Acetaldehyde + NAD+ + H2O <=> Acetate + NADH + H+ (R00710, EC 1.2.1.3). Catalysed by aldehyde dehydrogenase (NAD+): VZP55_07450.
Acetaldehyde <=> Acetate. Acetaldehyde + NADP+ + H2O <=> Acetate + NADPH + H+ (R00711, EC 1.2.1.-). Catalysed by aldehyde dehydrogenase: adh (VZP55_24340).
D-Glucose 1-phosphate <=> alpha-D-Glucose 6-phosphate (R00959, EC 5.4.2.2). Catalysed by phosphoglucomutase: pgm (VZP55_25230).

This pathway is Glycolysis / Gluconeogenesis - Myxococcus faecalis.
KEGG pathway mfae00010
Class: Metabolism > Carbohydrate metabolism

Modules complete in this genome
Glycolysis, core module involving three-carbon compounds (M00002)
Glycolysis (Embden-Meyerhof pathway), glucose => pyruvate (M00001)
